A KEGG organism pathway
Organism: Abiotrophia defectiva (Prokaryotes > Bacteria > Bacilli > Abiotrophia)
Projected from a reference pathway through KEGG orthologs, so not all of it need apply to this organism.
Only part of this genome's gene assignments is listed here.

Reactions:
4-Chlorocatechol => 5-Chloro-2-hydroxymuconic semialdehyde. 4-Chlorocatechol + Oxygen <=> 5-Chloro-2-hydroxymuconic semialdehyde (R05406, EC 1.13.11.2). Catalysed by catechol 2,3-dioxygenase: FOC79_06425.

The pathway described above: Chlorocyclohexane and chlorobenzene degradation - Abiotrophia defectiva
KEGG pathway adc00361
Class: Metabolism > Xenobiotics biodegradation and metabolism
